Organism: Nocardia aurantiaca. Proteins placed by automatic annotation (unreviewed entries).

Sub-pathway: CoA from (R)-pantothenate
Step 1 of 5: pantothenate kinase (EC 2.7.1.33). Genes: coaX (GLP40_05890, A0A6I3KTF9), coaA (GLP40_21435, A0A6I3L450)
  (R)-pantothenate + ATP = (R)-4'-phosphopantothenate + ADP + H(+) [RHEA:16373]
Step 3 of 5: phosphopantothenoylcysteine decarboxylase (EC 4.1.1.36); phosphopantothenate--cysteine ligase (CTP) (EC 6.3.2.5). Genes: coaBC (GLP40_19980, A0A6I3KW31)
  N-[(R)-4-phosphopantothenoyl]-L-cysteine + H(+) = (R)-4'-phosphopantetheine + CO2 [RHEA:16793]
  (R)-4'-phosphopantothenate + L-cysteine + CTP = N-[(R)-4-phosphopantothenoyl]-L-cysteine + CMP + diphosphate + H(+) [RHEA:19397]
Step 4 of 5: pantetheine-phosphate adenylyltransferase (EC 2.7.7.3). Genes: coaD (GLP40_09420, A0A6I3KQN4), coaD (GLP40_11240, A0A6I3KUX7)
  (R)-4'-phosphopantetheine + ATP + H(+) = 3'-dephospho-CoA + diphosphate [RHEA:19801]
Step 5 of 5: dephospho-CoA kinase (EC 2.7.1.24). Genes: coaE (GLP40_13930, A0A6I3KZJ0)
  3'-dephospho-CoA + ATP = ADP + CoA + H(+) [RHEA:18245]

Pathway: coenzyme A biosynthesis (cofactor biosynthesis) in Nocardia aurantiaca.
